A KEGG organism pathway
Organism: Aminirod propionatiphilus (Prokaryotes > Bacteria > Synergistota > Aminirod)
Projected from a reference pathway through KEGG orthologs, so not all of it need apply to this organism.

[Reactions]
L-Aspartate => 4-Phospho-L-aspartate. ATP + L-Aspartate <=> ADP + 4-Phospho-L-aspartate (R00480, EC 2.7.2.4). Catalysed by aspartate kinase: KIH16_09295.
Pyruvate + L-Aspartate 4-semialdehyde => (2S,4S)-4-Hydroxy-2,3,4,5-tetrahydrodipicolinate. L-Aspartate 4-semialdehyde + Pyruvate <=> (2S,4S)-4-Hydroxy-2,3,4,5-tetrahydrodipicolinate + H2O (R10147, EC 4.3.3.7). Catalysed by 4-hydroxy-tetrahydrodipicolinate synthase: KIH16_07230.
(2S,4S)-4-Hydroxy-2,3,4,5-tetrahydrodipicolinate => 2,3,4,5-Tetrahydrodipicolinate. 2,3,4,5-Tetrahydrodipicolinate + NAD+ + H2O <=> (2S,4S)-4-Hydroxy-2,3,4,5-tetrahydrodipicolinate + NADH + H+ (R04198, EC 1.17.1.8). Catalysed by 4-hydroxy-tetrahydrodipicolinate reductase: KIH16_12185.
(2S,4S)-4-Hydroxy-2,3,4,5-tetrahydrodipicolinate => 2,3,4,5-Tetrahydrodipicolinate. 2,3,4,5-Tetrahydrodipicolinate + NADP+ + H2O <=> (2S,4S)-4-Hydroxy-2,3,4,5-tetrahydrodipicolinate + NADPH + H+ (R04199, EC 1.17.1.8). Catalysed by 4-hydroxy-tetrahydrodipicolinate reductase: KIH16_12185.

[Other genes on the map]
KIH16_09290: aspartate-semialdehyde dehydrogenase [K00133; EC 1.2.1.11]

This pathway is Monobactam biosynthesis - Aminirod propionatiphilus.
KEGG pathway aprp00261
Class: Metabolism > Biosynthesis of other secondary metabolites
